L-rhamnose degradation in [Clostridium] clostridioforme 90A6

Class: Carbohydrate degradation. Proteins placed by automatic annotation (unreviewed entries).

Sub-pathway: glycerone phosphate from L-rhamnose
Step 1 of 3: L-rhamnose isomerase (EC 5.3.1.14). Genes: rhaA (HMPREF1083_03544, R0CU38)
  L-rhamnopyranose = L-rhamnulose [RHEA:23160]
